ZNF148
Organism: Homo sapiens
Evidence: text mining, prediction, high-throughput screens or automatic expansion of pathway diagrams; not curated as such by hand
Identifier: Q9UQR1
Protein name: Zinc finger protein 148

Text-mined or predicted regulation:
MAPK14 (Mitogen-activated protein kinase 14) acts on ZNF148 [NetworKIN; PMID 17570479]
ZNF148 (Zinc finger protein 148) induces transcription of ZNF148 [ExTRI; PMID 11322790, 12622418]
HIF1A (Hypoxia-inducible factor 1-alpha) regulates transcription of ZNF148 [PAZAR, DoRothEA confidence D; PMID 21447827]
SP1 (Transcription factor Sp1) induces transcription of ZNF148 [ExTRI; PMID 12771217]
Transcription factors without a cited paper, each regulates transcription of ZNF148: CEBPA, E2F1, E2F4, EGR1, ETS1, FOS, FOXA1, HNF4A, SPI1, TFAP2C, TP53 [PAZAR, DoRothEA confidence D]; ZNF263 [HOCOMOCO, JASPAR, PAZAR, DoRothEA confidence C]
Phosphorylation at Ser412 by MAPK14 [KEA; PMID 17570479]